Organism: Streptomyces diacarni. Proteins placed by automatic annotation (unreviewed entries).

Sub-pathway: L-glutamate 5-semialdehyde from L-glutamate
Step 1 of 2: glutamate 5-kinase (EC 2.7.2.11). Genes: proB (DTL70_08595, A0A367F992)
  L-glutamate + ATP = L-glutamyl 5-phosphate + ADP [RHEA:14877]
Step 2 of 2: glutamate-5-semialdehyde dehydrogenase (EC 1.2.1.41). Genes: proA (DTL70_08605, A0A367F8U3)
  L-glutamate 5-semialdehyde + phosphate + NADP(+) = L-glutamyl 5-phosphate + NADPH + H(+) [RHEA:19541]

Sub-pathway: L-proline from L-glutamate 5-semialdehyde
Step 1 of 1: pyrroline-5-carboxylate reductase (EC 1.5.1.2). Genes: proC (DTL70_12515, A0A367F0L6)
  L-proline + NADP(+) = (S)-1-pyrroline-5-carboxylate + NADPH + 2 H(+) [RHEA:14109]
  L-proline + NAD(+) = (S)-1-pyrroline-5-carboxylate + NADH + 2 H(+) [RHEA:14105]

Not placed at a step:
Other members. Genes: rocD (DTL70_20140, A0A367ERA1)

Pathway: L-proline biosynthesis (amino-acid biosynthesis) in Streptomyces diacarni.
